Organism: Lentibacter algarum. Proteins placed by automatic annotation (unreviewed entries).

Member: UDP-glucose 4-epimerase (EC 5.1.3.2). Genes: SAMN05444486_10414 (A0A1H3MVQ5)
  UDP-alpha-D-glucose = UDP-alpha-D-galactose [RHEA:22168]

Pathway: galactose metabolism (carbohydrate metabolism) in Lentibacter algarum.
